Threonine biosynthesis in Sedimentibacter zth1

Genome GCF_017352195.1 (Tissierellia); 1 of 3 orthologous groups present.

- SrkA, Homoserine kinase (COG2334; EC 2.7.1.39): JYG23_RS03050 (WP_207236996.1, 300 aa), JYG23_RS08040 (WP_207235102.1, 293 aa), JYG23_RS08525 (WP_207235211.1, 333 aa), JYG23_RS09885 (WP_207235513.1, 262 aa), JYG23_RS10525 (WP_207235633.1, 304 aa)
  L-homoserine + ATP = O-phospho-L-homoserine + ADP + H(+)
Not found in this genome: ThrB (COG0083), ThrC (COG0498)
